EMBL GEMs Haemophilus ducreyi 35000HP: Transport, Outer Membrane Porin
Organism: Haemophilus ducreyi 35000HP
135 reactions and 4 genes.
The model file names no subsystems; reactions are grouped by the subsystem or pathway that their identifiers have in BiGG, VMH, KEGG or MetaCyc, so a group may be only a fragment of its pathway.

1. (S)-Propane-1,2-diol transport via diffusion (extracellular to periplasm) (12PPDStex)
   (S)-Propane-1,2-diol [extracellular space] <=> (S)-Propane-1,2-diol [periplasm]
   Genes: WP_010945290.1

2. LalaDgluMdap (tripeptide) transport via diffusion (extracellular to periplasm) (3PEPTtex)
   L-alanine-D-glutamate-meso-2,6-diaminoheptanedioate [extracellular space] <=> L-alanine-D-glutamate-meso-2,6-diaminoheptanedioate [periplasm]
   Genes: WP_010945290.1

3. 4-hydroxyphenylacetaldehyde transport via diffusion (extracellular to periplasm) (4HOXPACDtex)
   4-Hydroxyphenylacetaldehyde [extracellular space] <=> 4-Hydroxyphenylacetaldehyde [periplasm]
   Genes: WP_010945290.1

4. LalaDgluMdapDala (pentapeptide) transport via diffusion (extracellular to periplasm) (4PEPTtex)
   L-alanine-D-glutamate-meso-2,6-diaminoheptanedioate-D-alanine [extracellular space] <=> L-alanine-D-glutamate-meso-2,6-diaminoheptanedioate-D-alanine [periplasm]
   Genes: WP_010945290.1

5. 5-Methylthio-D-ribose transport via proton diffusion (extracellular to periplasm) (5MTRtex)
   5-Methylthio-D-ribose [extracellular space] <=> 5-Methylthio-D-ribose [periplasm]
   Genes: WP_010945290.1

6. 4-aminobutyrate transport via diffusion (extracellular to periplasm) (ABUTtex)
   4-Aminobutanoate [extracellular space] <=> 4-Aminobutanoate [periplasm]
   Genes: WP_010945290.1

7. Acetaldehyde transport via diffusion (extracellular to periplasm) (ACALDtex)
   Acetaldehyde [extracellular space] <=> Acetaldehyde [periplasm]
   Genes: WP_010945290.1

8. N-acetyl-D-mannosamine transport via diffusion (extracellular to periplasm) (ACMANAtex)
   N-Acetyl-D-mannosamine [extracellular space] <=> N-Acetyl-D-mannosamine [periplasm]
   Genes: WP_010945290.1

9. Acetate transport via diffusion (extracellular to periplasm) (ACtex)
   Acetate [extracellular space] <=> Acetate [periplasm]
   Genes: WP_010945290.1

10. Adenine transport via diffusion (extracellular to periplasm) (ADEtex)
   Adenine [extracellular space] <=> Adenine [periplasm]
   Genes: WP_010945290.1

11. Agmatine transport via diffusion (extracellular to periplasm) (AGMtex)
   Agmatine [extracellular space] <=> Agmatine [periplasm]
   Genes: WP_010945290.1

12. Aminoimidazole riboside transport via diffusion extracellular to periplasm (AIRStex)
   Aminoimidazole-riboside [extracellular space] <=> Aminoimidazole-riboside [periplasm]
   Genes: WP_010945290.1

13. D-alanyl-D-alanine (DalaDala) transport via diffusion (extracellular to periplasm) (ALAALAtex)
   D-Alanyl-D-alanine [extracellular space] <=> D-Alanyl-D-alanine [periplasm]
   Genes: WP_010945290.1

14. L-alanine transport via diffusion (extracellular to periplasm) (ALAtex)
   L-Alanine [extracellular space] <=> L-Alanine [periplasm]
   Genes: WP_010945290.1

15. GlcNAc-anhMurNAc transport via diffusion (extracellular to periplasm) (ANHGMtex)
   N-Acetyl-D-glucosamine(anhydrous)N-Acetylmuramic acid [extracellular space] <=> N-Acetyl-D-glucosamine(anhydrous)N-Acetylmuramic acid [periplasm]
   Genes: WP_010945290.1

16. L-arabinose transport via diffusion (extracellular to periplasm) (ARBtex)
   L-Arabinose [extracellular space] <=> L-Arabinose [periplasm]
   Genes: WP_010945290.1

17. L-arginine transport via diffusion (extracellular to periplasm) (ARGtex)
   L-Arginine [extracellular space] <=> L-Arginine [periplasm]
   Genes: WP_010945290.1

18. L-ascorbate transport via diffusion (extracellular to periplasm) (ASCBtex)
   L-Ascorbate [extracellular space] <=> L-Ascorbate [periplasm]
   Genes: WP_010945290.1

19. L-asparagine transport via diffusion (extracellular to periplasm) (ASNtex)
   L-Asparagine [extracellular space] <=> L-Asparagine [periplasm]
   Genes: WP_010945290.1

20. L-aspartate transport via diffusion (extracellular to periplasm) (ASPtex)
   L-Aspartate [extracellular space] <=> L-Aspartate [periplasm]
   Genes: WP_010945290.1

21. Butyrate transport via diffusion (extracellular to periplasm) (BUTtex)
   Butyrate (n-C4:0) [extracellular space] <=> Butyrate (n-C4:0) [periplasm]
   Genes: WP_010945290.1

22. Calcium (Ca+2) transport via diffusion (extracellular to periplasm) (CA2tex), EC 3.6.3.8
   Calcium [extracellular space] <=> Calcium [periplasm]
   Genes: WP_010945290.1

23. Cadmium (Cd+2) transport via diffusion (extracellular to periplasm) (CD2tex)
   Cadmium [extracellular space] <=> Cadmium [periplasm]
   Genes: WP_010945290.1

24. L-Cysteinylglycine transport via diffusion (extracellular to periplasm) (CGLYtex)
   Cys-Gly [extracellular space] <=> Cys-Gly [periplasm]
   Genes: WP_010945290.1

25. Choline transport via diffusion (extracellular to periplasm) (CHLtex)
   Choline [extracellular space] <=> Choline [periplasm]
   Genes: WP_010945290.1

26. Chitobiose transport via diffusion (extracellular to periplasm) (CHTBStex)
   N,N'-diacetylchitobiose [extracellular space] <=> N,N'-diacetylchitobiose [periplasm]
   Genes: WP_010945290.1

27. Chloride (Cl-1) transport via diffusion (extracellular to periplasm) (CLtex)
   Chloride [extracellular space] <=> Chloride [periplasm]
   Genes: WP_010945290.1

28. CO2 transport via diffusion (extracellular to periplasm) (CO2tex)
   CO2 [extracellular space] <=> CO2 [periplasm]
   Genes: WP_010945290.1

29. Cobalt (Co+2) transport via diffusion (extracellular to periplasm) (COBALT2tex)
   Co2+ [extracellular space] <=> Co2+ [periplasm]
   Genes: WP_010945290.1

30. Copper (Cu+2) transport via diffusion (extracellular to periplasm) (CU2tex)
   Cu2+ [extracellular space] <=> Cu2+ [periplasm]
   Genes: WP_010945290.1

31. Copper (Cu+1) transport via diffusion (extracellular to periplasm) (CUtex)
   Cu+ [extracellular space] <=> Cu+ [periplasm]
   Genes: WP_010945290.1

32. L-cysteine transport via diffusion (extracellular to periplasm) (CYStex)
   L-Cysteine [extracellular space] <=> L-Cysteine [periplasm]
   Genes: WP_010945290.1

33. Cytidine transport via diffusion (extracellular to periplasm) (CYTDtex)
   Cytidine [extracellular space] <=> Cytidine [periplasm]
   Genes: WP_010945290.1

34. D-Alanine transport via diffusion (extracellular to periplasm) (DALAtex)
   D-Alanine [extracellular space] <=> D-Alanine [periplasm]
   Genes: WP_010945290.1

35. D-arabinose transport via diffusion (extracellular to periplasm) (DARBtex)
   D Arabinose [extracellular space] <=> D Arabinose [periplasm]
   Genes: WP_010945290.1

36. D-lactate transport via diffusion (extracellular to periplasm) (D_LACtex)
   D-Lactate [extracellular space] <=> D-Lactate [periplasm]
   Genes: WP_010945290.1

37. Dimethyl sulfoxide transport via diffusion (extracellular to periplasm) (DMSOtex)
   Dimethyl sulfoxide [extracellular space] <=> Dimethyl sulfoxide [periplasm]
   Genes: WP_010945290.1

38. Dimethyl sulfide transport via diffusion (extracellular to periplasm) (DMStex)
   Dimethyl sulfide [extracellular space] <=> Dimethyl sulfide [periplasm]
   Genes: WP_010945290.1

39. Ethanol transport via diffusion (extracellular to periplasm) (ETOHtex)
   Ethanol [extracellular space] <=> Ethanol [periplasm]
   Genes: WP_010945290.1

40. Formaldehyde transport via diffusion (extracellular to periplasm) (FALDtex)
   Formaldehyde [extracellular space] <=> Formaldehyde [periplasm]
   Genes: WP_010945290.1

41. Iron (II) transport via diffusion (extracellular to periplasm) (FE2tex)
   Fe2+ [extracellular space] <=> Fe2+ [periplasm]
   Genes: WP_010945290.1

42. Iron (III) transport via diffusion (extracellular to periplasm) (FE3tex)
   Fe3+ [extracellular space] <=> Fe3+ [periplasm]
   Genes: WP_010945290.1

43. Formate transport via diffusion (extracellular to periplasm) (FORtex)
   Formate [extracellular space] <=> Formate [periplasm]
   Genes: WP_010945290.1

44. D-fructose transport via diffusion (extracellular to periplasm) (FRUtex)
   D-Fructose [extracellular space] <=> D-Fructose [periplasm]
   Genes: WP_010945290.1

45. Fumarate transport via diffusion (extracellular to periplasm) (FUMtex)
   Fumarate [extracellular space] <=> Fumarate [periplasm]
   Genes: WP_010945290.1

46. Glycero-3-phosphocholine transport via diffusion (extracellular to periplasm) (G3PCtex)
   Sn-Glycero-3-phosphocholine [extracellular space] <=> Sn-Glycero-3-phosphocholine [periplasm]
   Genes: WP_010945290.1

47. Glycero-3-phosphoethanolamine transport via diffusion (extracellular to periplasm) (G3PEtex)
   Sn-Glycero-3-phosphoethanolamine [extracellular space] <=> Sn-Glycero-3-phosphoethanolamine [periplasm]
   Genes: WP_010945290.1

48. Glycerophoglycerol transport via diffusion (extracellular to periplasm) (G3PGtex)
   Glycerophosphoglycerol [extracellular space] <=> Glycerophosphoglycerol [periplasm]
   Genes: WP_010945290.1

49. Glycero-3-phospho-1-inositol transport via diffusion (extracellular to periplasm) (G3PItex)
   Sn-Glycero-3-phospho-1-inositol [extracellular space] <=> Sn-Glycero-3-phospho-1-inositol [periplasm]
   Genes: WP_010945290.1

50. Glycerophosphserine transport via diffusion (extracellular to periplasm) (G3PStex)
   Glycerophosphoserine [extracellular space] <=> Glycerophosphoserine [periplasm]
   Genes: WP_010945290.1

51. Galactitol transport via diffusion (extracellular to periplasm) (GALTtex)
   Galactitol [extracellular space] <=> Galactitol [periplasm]
   Genes: WP_010945290.1

52. D-glucosamine transport via diffusion (extracellular to periplasm) (GAMtex)
   D-Glucosamine [extracellular space] <=> D-Glucosamine [periplasm]
   Genes: WP_010945290.1

53. D-gluconate transport via diffusion (extracellular to periplasm) (GLCNtex)
   D-Gluconate [extracellular space] <=> D-Gluconate [periplasm]
   Genes: WP_010945290.1

54. Glucose transport via diffusion (extracellular to periplasm) (GLCtex)
   D-Glucose [extracellular space] <=> D-Glucose [periplasm]
   Genes: WP_010945290.1

55. D-glucuronat transport via diffusion (extracellular to periplasm) (GLCURtex)
   D-Glucuronate [extracellular space] <=> D-Glucuronate [periplasm]
   Genes: WP_010945290.1

56. L-glutamine transport via diffusion (extracellular to periplasm) (GLNtex)
   L-Glutamine [extracellular space] <=> L-Glutamine [periplasm]
   Genes: WP_010945290.1

57. L-glutamate transport via diffusion (extracellular to periplasm) (GLUtex)
   L-Glutamate [extracellular space] <=> L-Glutamate [periplasm]
   Genes: WP_010945290.1

58. Glyceraldehyde transport via diffusion (extracellular to periplasm) (GLYALDtex)
   D-Glyceraldehyde [extracellular space] <=> D-Glyceraldehyde [periplasm]
   Genes: WP_010945290.1

59. Glycine betaine transport via diffusion (extracellular to periplasm) (GLYBtex)
   Glycine betaine [extracellular space] <=> Glycine betaine [periplasm]
   Genes: WP_010945290.1

60. Glycerol-2-phosphate transport via diffusion (extracellular to periplasm) (GLYC2Ptex)
   Glycerol 2-phosphate [extracellular space] <=> Glycerol 2-phosphate [periplasm]
   Genes: WP_010945290.1

61. Glycerol-3-phosphate transport via diffusion (extracellular to periplasm) (GLYC3Ptex)
   Glycerol 3-phosphate [extracellular space] <=> Glycerol 3-phosphate [periplasm]
   Genes: WP_010945290.1

62. Glycolate transport via diffusion (extracellular to periplasm) (GLYCLTtex)
   Glycolate [extracellular space] <=> Glycolate [periplasm]
   Genes: WP_010945290.1

63. Glycerol transport via diffusion (extracellular to periplasm) (GLYCtex)
   Glycerol [extracellular space] <=> Glycerol [periplasm]
   Genes: WP_010945290.1

64. Glycine transport via diffusion (extracellular to periplasm) (GLYtex)
   Glycine [extracellular space] <=> Glycine [periplasm]
   Genes: WP_010945290.1

65. Glutathione transport via diffusion (extracellular to periplasm) (GTHRDtex)
   Reduced glutathione [extracellular space] <=> Reduced glutathione [periplasm]
   Genes: WP_010945290.1

66. Hydrogen peroxide transport via diffusion (external) (H2O2tex)
   Hydrogen peroxide [extracellular space] <=> Hydrogen peroxide [periplasm]
   Genes: WP_010945290.1

67. H2O transport via diffusion (extracellular to periplasm) (H2Otex)
   H2O [extracellular space] <=> H2O [periplasm]
   Genes: WP_010944114.1 or WP_010944115.1 or WP_010945290.1 (can also be spontaneous)

68. H2s transport via diffusion (extracellular to periplasm) (H2Stex)
   Hydrogen sulfide [extracellular space] <=> Hydrogen sulfide [periplasm]
   Genes: WP_010945290.1

69. Hydrogen transport via diffusion (extracellular to periplasm) (H2tex)
   H2 [extracellular space] <=> H2 [periplasm]
   Genes: WP_010945290.1

70. Mercury (Hg+2) transport via diffusion (extracellular to periplasm) (HG2tex)
   Hg2+ [extracellular space] <=> Hg2+ [periplasm]
   Genes: WP_010945290.1

71. L-histidine transport via diffusion (extracellular to periplasm) (HIStex)
   L-Histidine [extracellular space] <=> L-Histidine [periplasm]
   Genes: WP_010945290.1

72. Proton transport via diffusion (extracellular to periplasm) (Htex)
   H+ [extracellular space] <=> H+ [periplasm]
   Genes: WP_010945290.1

73. Hexanoate transport via diffusion (extracellular to periplasm) (HXAtex)
   Hexanoate (n-C6:0) [extracellular space] <=> Hexanoate (n-C6:0) [periplasm]
   Genes: WP_010945290.1

74. L-isoleucine transport via diffusion (extracellular to periplasm) (ILEtex)
   L-Isoleucine [extracellular space] <=> L-Isoleucine [periplasm]
   Genes: WP_010945290.1

75. Indole transport via diffusion (extracellular to periplasm) (INDOLEtex)
   Indole [extracellular space] <=> Indole [periplasm]
   Genes: WP_010945290.1

76. Inositol transport via diffusion (extracellular to periplasm) (INSTtex)
   Myo-Inositol [extracellular space] <=> Myo-Inositol [periplasm]
   Genes: WP_010945290.1

77. Potassium transport via diffusion (extracellular to periplasm) (Ktex)
   Potassium [extracellular space] <=> Potassium [periplasm]
   Genes: WP_010945290.1

78. L-alanyl-L-glutamate transport via diffusion (extracellular to periplasm) (LALALGLUtex)
   L-alanine-L-glutamate [extracellular space] <=> L-alanine-L-glutamate [periplasm]
   Genes: WP_010945290.1

79. Lactose transport via diffusion (extracellular to periplasm) (LCTStex)
   Lactose [extracellular space] <=> Lactose [periplasm]
   Genes: WP_010945290.1

80. L-leucine transport via diffusion (extracellular to periplasm) (LEUtex)
   L-Leucine [extracellular space] <=> L-Leucine [periplasm]
   Genes: WP_010945290.1

81. Malate transport via diffusion (extracellular to periplasm) (MALtex)
   L-Malate [extracellular space] <=> L-Malate [periplasm]
   Genes: WP_010945290.1

82. D-mannose transport via diffusion (extracellular to periplasm) (MANtex)
   D-Mannose [extracellular space] <=> D-Mannose [periplasm]
   Genes: WP_010945290.1

83. Methanol transport via diffusion (extracellular to periplasm) (MEOHtex)
   Methanol [extracellular space] <=> Methanol [periplasm]
   Genes: WP_010945290.1

84. L-methionine transport via diffusion (extracellular to periplasm) (METtex)
   L-Methionine [extracellular space] <=> L-Methionine [periplasm]
   Genes: WP_010945290.1

85. Magnesium (Mg+2) transport via diffusion (extracellular to periplasm) (MG2tex)
   Magnesium [extracellular space] <=> Magnesium [periplasm]
   Genes: WP_010945290.1

86. S-methyl-L-methionine transport via diffusion (extracellular to periplasm) (MMETtex)
   S-Methyl-L-methionine [extracellular space] <=> S-Methyl-L-methionine [periplasm]
   Genes: WP_010945290.1

87. Manganese (Mn+2) transport via diffusion (extracellular to periplasm) (MNtex)
   Mn2+ [extracellular space] <=> Mn2+ [periplasm]
   Genes: WP_010945290.1

88. Molybdate transport via diffusion (extracellular to periplasm) (MOBDtex)
   Molybdate [extracellular space] <=> Molybdate [periplasm]
   Genes: WP_010945290.1

89. Nitrious oxide transport via diffusion (extracellular to periplasm) (N2Otex)
   Nitrous oxide [extracellular space] <=> Nitrous oxide [periplasm]
   Genes: WP_010945290.1

90. Nicotinic acid transport via diffusion (extracellular to periplasm) (NACtex)
   Nicotinate [extracellular space] <=> Nicotinate [periplasm]
   Genes: WP_010945290.1

91. Sodium transport via diffusion (extracellular to periplasm) (NAtex)
   Sodium [extracellular space] <=> Sodium [periplasm]
   Genes: WP_010945290.1

92. Ammonia transport via diffusion (extracellular to periplasm) (NH4tex)
   Ammonium [extracellular space] <=> Ammonium [periplasm]
   Genes: WP_010945290.1 (can also be spontaneous)

93. Nickel transport via diffusion (extracellular to periplasm) (NI2tex)
   Nickel [extracellular space] <=> Nickel [periplasm]
   Genes: WP_010945290.1

94. NMN transport via diffusion (extracellular to periplasm) (NMNtex)
   NMN [extracellular space] <=> NMN [periplasm]
   Genes: WP_010945290.1

95. Nitrite transport via diffusion (extracellular to periplasm) (NO2tex)
   Nitrite [extracellular space] <=> Nitrite [periplasm]
   Genes: WP_010945290.1

96. Nitrate transport via diffusion (extracellular to periplasm) (NO3tex)
   Nitrate [extracellular space] <=> Nitrate [periplasm]
   Genes: WP_010945290.1

97. Nitric oxide transport via diffusion (extracellular to periplasm) (NOtex)
   Nitric oxide [extracellular space] <=> Nitric oxide [periplasm]
   Genes: WP_010945290.1

98. Oxygen transport via diffusion (extracellular to periplasm) (O2tex)
   O2 [extracellular space] <=> O2 [periplasm]
   Genes: WP_010945290.1

99. Ornithine transport via diffusion (extracellular to periplasm) (ORNtex)
   Ornithine [extracellular space] <=> Ornithine [periplasm]
   Genes: WP_010945290.1

100. Phenethylacetaldehyde transport via diffusion (extracellular to periplasm) (PACALDtex)
   Phenylacetaldehyde [extracellular space] <=> Phenylacetaldehyde [periplasm]
   Genes: WP_010945290.1

101. Phosphate transport via diffusion (extracellular to periplasm) (PItex)
   Phosphate [extracellular space] <=> Phosphate [periplasm]
   Genes: WP_010945290.1

102. Pantothenate transport via diffusion (extracellular to periplasm) (PNTOtex)
   (R)-Pantothenate [extracellular space] <=> (R)-Pantothenate [periplasm]
   Genes: WP_010945290.1

103. Propanal transport via diffusion (extracellular to periplasm) (PPALtex)
   Propanal [extracellular space] <=> Propanal [periplasm]
   Genes: WP_010945290.1

104. Propionate transport via diffusion (PPAtex)
   Propionate (n-C3:0) [extracellular space] <=> Propionate (n-C3:0) [periplasm]
   Genes: WP_010945290.1

105. 3-phenylpropionate transport via diffusion (extracellular to periplasm) (PPPNtex)
   Phenylpropanoate [extracellular space] <=> Phenylpropanoate [periplasm]
   Genes: WP_010945290.1

106. L-Prolinylglycine transport via diffusion (extracellular to periplasm) (PROGLYtex)
   L-Prolinylglycine [extracellular space] <=> L-Prolinylglycine [periplasm]
   Genes: WP_010945290.1

107. L-proline transport via diffusion (extracellular to periplasm) (PROtex)
   L-Proline [extracellular space] <=> L-Proline [periplasm]
   Genes: WP_010945290.1

108. Putrescine transport via diffusion (extracellular to periplasm) (PTRCtex)
   Putrescine [extracellular space] <=> Putrescine [periplasm]
   Genes: WP_010945290.1

109. Pyridoxamine transport via diffusion (extracellular) (PYDAMtex)
   Pyridoxamine [extracellular space] <=> Pyridoxamine [periplasm]
   Genes: WP_010945290.1

110. Pyruvate transport via diffusion (extracellular to periplasm) (PYRtex)
   Pyruvate [extracellular space] <=> Pyruvate [periplasm]
   Genes: WP_010945290.1

111. Quinate transport via diffusion (extracellular to periplasm) (QUIN2tex)
   Quinate [extracellular space] <=> Quinate [periplasm]
   Genes: WP_010945290.1

112. L-serine transport via diffusion (extracellular to periplasm) (SERtex)
   L-Serine [extracellular space] <=> L-Serine [periplasm]
   Genes: WP_010945290.1

113. Sulfite transport via diffusion (extracellular to periplasm) (SO3tex)
   Sulfite [extracellular space] <=> Sulfite [periplasm]
   Genes: WP_010945290.1

114. Sulfate transport via diffusion (extracellular to periplasm) (SO4tex)
   Sulfate [extracellular space] <=> Sulfate [periplasm]
   Genes: WP_010945290.1

115. Spermidine transport via diffusion (extracellular to periplasm) (SPMDtex)
   Spermidine [extracellular space] <=> Spermidine [periplasm]
   Genes: WP_010945290.1

116. Succinate transport via diffusion (extracellular to periplasm) (SUCCtex)
   Succinate [extracellular space] <=> Succinate [periplasm]
   Genes: WP_010945290.1

117. Sucrose transport transport via diffusion (extracellular to periplasm) (SUCRtex)
   Sucrose [extracellular space] <=> Sucrose [periplasm]
   Genes: WP_010945290.1

118. Sucrose transport via permease (SUCtpp)
   Sucrose [periplasm] => Sucrose [cytosol]
   Genes: WP_010945239.1

119. D-tartrate transport via diffusion (extracellular to periplasm) (TARTRDtex)
   D-tartrate [extracellular space] <=> D-tartrate [periplasm]
   Genes: WP_010945290.1

120. Tetrathionate transport via diffusion extracellular to periplasm (TETtex)
   Tetrathionate [extracellular space] <=> Tetrathionate [periplasm]
   Genes: WP_010945290.1

121. Thymidine transport via diffusion (extracellular to periplasm) (THMDtex)
   Thymidine [extracellular space] <=> Thymidine [periplasm]
   Genes: WP_010945290.1

122. Thiamine transport via diffusion (extracellular to periplasm) (THMtex)
   Thiamin [extracellular space] <=> Thiamin [periplasm]
   Genes: WP_010945290.1

123. L-threonine transport via diffusion (extracellular to periplasm) (THRtex)
   L-Threonine [extracellular space] <=> L-Threonine [periplasm]
   Genes: WP_010945290.1

124. Trimethylamine N-oxide transport via diffusion (extracellular to periplasm) (TMAOtex)
   Trimethylamine N-oxide [extracellular space] <=> Trimethylamine N-oxide [periplasm]
   Genes: WP_010945290.1

125. Trimethylamine transport via diffusion (extracellular to periplasm) (TMAtex)
   Trimethylamine [extracellular space] <=> Trimethylamine [periplasm]
   Genes: WP_010945290.1

126. Trehalose transport via diffusion (extracellular to periplasm) (TREtex)
   Trehalose [extracellular space] <=> Trehalose [periplasm]
   Genes: WP_010945290.1

127. L-tryptophan transport via diffusion (extracellular to periplasm) (TRPtex)
   L-Tryptophan [extracellular space] <=> L-Tryptophan [periplasm]
   Genes: WP_010945290.1

128. Thiosulfate transport via diffusion (extracellular to periplasm) (TSULtex)
   Thiosulfate [extracellular space] <=> Thiosulfate [periplasm]
   Genes: WP_010945290.1

129. Tyramine transport via diffusion (extracellular to periplasm) (TYMtex)
   Tyramine [extracellular space] <=> Tyramine [periplasm]
   Genes: WP_010945290.1

130. L-tyrosine transport via diffusion (extracellular to periplasm) (TYRtex)
   L-Tyrosine [extracellular space] <=> L-Tyrosine [periplasm]
   Genes: WP_010945290.1

131. Urea transport via diffusion (extracellular to periplasm) (UREAtex)
   Urea [extracellular space] <=> Urea [periplasm]
   Genes: WP_010945290.1

132. L-valine transport via diffusion (extracellular to periplasm) (VALtex)
   L-Valine [extracellular space] <=> L-Valine [periplasm]
   Genes: WP_010945290.1

133. Xanthine transport via diffusion (extracellular to periplasm) (XANtex)
   Xanthine [extracellular space] <=> Xanthine [periplasm]
   Genes: WP_010945290.1

134. Xanthosine transport via diffusion (extracellular to periplasm) (XTSNtex)
   Xanthosine [extracellular space] <=> Xanthosine [periplasm]
   Genes: WP_010945290.1

135. Zinc (Zn+2) transport via diffusion (extracellular to periplasm) (Zn2tex)
   Zinc [extracellular space] <=> Zinc [periplasm]
   Genes: WP_010945290.1

Genes: WP_010945290.1, WP_010944114.1, WP_010944115.1, WP_010945239.1